Phosphatidylinositol signaling pathway in Ornithorhynchus anatinus

Class: Signal transduction. Proteins placed by automatic annotation (unreviewed entries).

Member. Genes: INPP4B (A0A6I8P8J0)
  1D-myo-inositol 3,4-bisphosphate + H2O = 1D-myo-inositol 3-phosphate + phosphate [RHEA:43388]
